EMBL GEMs Moritella viscosa: Exchange and demand reactions
Organism: Moritella viscosa
240 reactions.

Boundary reactions, extracellular space, both ways: D-Glucose; H2O; 1,4-alpha-D-glucan; 2',3'-Cyclic AMP; 2',3'-Cyclic CMP; 2',3'-Cyclic GMP; 2',3'-Cyclic UMP; H+; 2-Phosphoglycolate; L-Leucine; 3'-AMP; 3'-cmp; 3'-GMP; 3-Methylbutanoic acid; L-alanine-D-glutamate-meso-2,6-diaminoheptanedioate; 3'-UMP; 4-Hydroxyphenylacetaldehyde; L-Alanine; 4-Hydroxy-L-threonine; Chloride; L-alanine-D-glutamate-meso-2,6-diaminoheptanedioate-D-alanine; 5-Methylthio-D-ribose; L-Arabinose; 4-Aminobutanoate; Acetoacetate; Acetaldehyde; N-Acetyl-D-galactosamine 1-phosphate; N-Acetyl-D-glucosamine 1-phosphate; N-Acetyl-D-glucosamine; Acetate; Choline; Phosphate; O-Acetyl-L-serine; Adenosine; Inosine; Ammonium; Adenine; Agmatine; L-Malate; D-Alanyl-D-alanine; L-Asparagine; L-Cysteine; D-Alanine; L-Glutamine; Glycine; L-Serine; L-Threonine; L-Arginine; AMP; Cys-Gly; Maltose; Maltotriose; N-Acetyl-D-glucosamine(anhydrous)N-Acetylmuramic acid; D Arabinose; Fe3+; L-Lysine; Ornithine; L-Aspartate; L-Phenylalanine; Arsenite; Arsenate; Potassium; L-Proline; Methanol; Butyrate (n-C4:0); Calcium; 1,5-Diaminopentane; N,N'-diacetylchitobiose; Citrate; Magnesium; Mn2+; Co2+; Zinc; Succinate; Formate; Cold adapted KDO(2)-lipid (A); Oxalate; CMP; CO2; Core oligosaccharide lipid A; Cu2+; Hydrogen cyanide; Cyanate; O2; L-Glutamate; Cytidine; Deoxyadenosine; Deoxyinosine; DAMP; Decanoate (n-C10:0); DCMP; Deoxycytidine; Dodecanoate (n-C12:0); 2-Dehydro-3-deoxy-D-gluconate; DGMP; Deoxyguanosine; Dihydroxyacetone; DIMP; D-Lactate; Dimethyl sulfide; Dimethyl sulfoxide; D-Serine; DTMP; DUMP; Deoxyuridine; Phosphoethanolamine KDO(2)-lipid (A); Hexadecanoate (n-C16:0); Hexadecenoate (n-C16:1); Octadecanoate (n-C18:0); Octadecenoate (n-C18:1); Tetradecanoate (n-C14:0); Ethanol; H2; Formaldehyde; Fe2+; Fe(III)dicitrate; Enterochelin; Fe-enterobactin; Formamide; Folate; D-Fructose; Fumarate; D-Glucose 1-phosphate; Sn-Glycero-3-phosphocholine; Sn-Glycero-3-phosphoethanolamine; Glycerophosphoglycerol; Sn-Glycero-3-phospho-1-inositol; Glycerophosphoserine; Alpha-D-Galactose 1-phosphate; Galactitol; Reduced glutathione; D-Gluconate; D-Glucuronate 1-phosphate; D-Glucuronate; Glycerol 3-phosphate; D-Glyceraldehyde; Glycine betaine; Glycerol 2-phosphate; Glycolate; Glycerol; GMP; Guanosine; Oxidized glutathione; Hydrogen peroxide; Guanine; Hydrogen sulfide; Protoheme; L-Histidine; L-Homoserine; 4-Hydroxyphenylacetate.

Boundary reactions, extracellular space, both ways: Hypoxanthine; Hexanoate (n-C6:0); Taurine; Isobutyrate; L-Isoleucine; IMP; Indole; Myo-Inositol; KDO(2)-lipid IV(A); Lactose; L-alanine-D-glutamate; L-alanine-L-glutamate; KDO(2)-lipid (A); Lipoate; L-Lactate; D-Malate; Maltohexaose; Maltopentaose; Maltotetraose; Melibiose; L-Methionine; Molybdate; Undecaprenyl diphosphate; Nitrous oxide; Nicotinate; NMN; Nitrite; UMP; N Ribosylnicotinamide C11H15N2O5; Nitrate; Nitric oxide; Uridine; Oxaloacetate; Octanoate (n-C8:0); Orotate; Phenylacetaldehyde; Phthiocerol dimycocerosate A (Mtb); (R)-Pantothenate; Propanal; Propionate (n-C3:0); Phenylpropanoate; L-Prolinylglycine; Putrescine; Pyridoxamine; Pyruvate; Quinate; UDPglucose; Sulfate; L-Tryptophan; L-Tyrosine; L-Valine; Spermidine; Thiocyanate; UDPgalactose; Urea; D-Ribose; Salmochelin-S4-Fe-III; Salmochelin-S4; Sulfite; Sulfur; Sucrose; D-tartrate; Tetrathionate; Thiamin; Thymidine; Trimethylamine; Trimethylamine N-oxide; Toluene; Trehalose; Thiosulfate; Tetradecenoate (n-C14:1); Tyramine; UDP-N-acetyl-D-glucosamine; Undecaprenyl phosphate; UDP-N-acetyl-D-galactosamine; UDP-D-glucuronate; Uracil; Xanthine; Xanthosine 5'-phosphate; Xanthosine; D-Xylose.

Boundary reactions, cytosol, leaves the system: 2-Octaprenyl-6-hydroxyphenol; P-Cresol; 4-Hydroxy-benzyl alcohol; 5'-deoxyribose; Bis-molybdopterin guanine dinucleotide; Heme O; 4-hydroxy-5-methyl-3(2H)-furanone; Lipoate (protein bound); Siroheme.